Central Metabolism in Puniceibacterium sediminis DSM 29052
Subsystem of EMBL GEMs Puniceibacterium sediminis DSM 29052, a genome-scale metabolic model of Puniceibacterium sediminis DSM 29052. It holds 4 reactions and 5 genes.
The model file names no subsystems; reactions are grouped by the subsystem or pathway that their identifiers have in BiGG, VMH, KEGG or MetaCyc, so a group may be only a fragment of its pathway.

- Flavin adenine dinucleotide oxidized + Glycerol 3-phosphate -> Dihydroxyacetone phosphate + Flavin adenine dinucleotide reduced in the cytosol. Glycerol-3-phosphate dehydrogenase (FAD) (EC 1.1.99.5), encoded by WP_089269430.1.
- Myo-Inositol + Nicotinamide adenine dinucleotide -> H+ + Nicotinamide adenine dinucleotide - reduced + 2-Inosose in the cytosol. Inositol 2-dehydrogenase (EC 1.1.1.18), encoded by WP_089271499.1.
- Acetoacetate + Succinyl-CoA -> Acetoacetyl-CoA + Succinate in the cytosol. 3-oxoacid CoA-transferase (Succinyl-CoA: acetoacetate) (EC 2.8.3.5), encoded by WP_089270443.1 or (WP_089270443.1 and WP_089270444.1).
- ATP + Phosphate + Pyruvate -> AMP + H+ + Phosphoenolpyruvate + Diphosphate in the cytosol. Pyruvate,phosphate dikinase. (EC 2.7.9.1), encoded by WP_089270935.1.